Gluconeogenesis in Streptomyces sparsogenes DSM 40356

Class: Carbohydrate biosynthesis. Proteins placed by automatic annotation (unreviewed entries).

Member: phosphoenolpyruvate carboxykinase (GTP) (EC 4.1.1.32). Genes: pckG (SPAR_08976, A0A1R1SND4)
  oxaloacetate + GTP = phosphoenolpyruvate + GDP + CO2 [RHEA:10388]
Member: fructose-bisphosphatase (EC 3.1.3.11). Genes: glpX (SPAR_08556, A0A1R1SNM7)
  beta-D-fructose 1,6-bisphosphate + H2O = beta-D-fructose 6-phosphate + phosphate [RHEA:11064]
Member: glucose-6-phosphate isomerase (EC 5.3.1.9). Genes: pgi (SPAR_28711, A0A1R1SCB0), pgi (SPAR_20450, A0A1R1SHN8)
  alpha-D-glucose 6-phosphate = beta-D-fructose 6-phosphate [RHEA:11816]
Member: triose-phosphate isomerase (EC 5.3.1.1). Genes: tpiA (SPAR_20430, A0A1R1SGT4)
  D-glyceraldehyde 3-phosphate = dihydroxyacetone phosphate [RHEA:18585]
